One subsystem of Gut microbiome atlas model msp_1281, a genome-scale metabolic model of unclassified Elusimicrobia (metagenomic species pangenome msp_1281): 137 reactions.
The model file names no subsystems; reactions are grouped by the subsystem or pathway that their identifiers have in BiGG, VMH, KEGG or MetaCyc, so a group may be only a fragment of its pathway.

- Cl- [boundary] <-> Cl- [cytosol]. t_Cl, no gene assigned.
- Sulfate [boundary] <-> Sulfate [cytosol]. t_Sulfate, no gene assigned.
- Cu2+ [boundary] <-> Cu2+ [cytosol]. t_Cu2+, no gene assigned.
- Mg [boundary] <-> Mg [cytosol]. t_Mg, no gene assigned.
- Ca2+ [boundary] <-> Ca2+ [cytosol]. t_Ca2+, no gene assigned.
- NH3 [boundary] <-> NH3 [cytosol]. t_NH3, no gene assigned.
- H2O [boundary] <-> H2O [cytosol]. t_H2O, no gene assigned.
- Biomass [boundary] <-> Biomass [cytosol]. t_Biomass, no gene assigned.
- Butyrate [boundary] <-> Butyrate [cytosol]. t_Butyrate, no gene assigned.
- D-Lactate [boundary] <-> D-Lactate [cytosol]. t_D-Lactate, no gene assigned.
- Ethanol [boundary] <-> Ethanol [cytosol]. t_Ethanol, no gene assigned.
- Formate [boundary] <-> Formate [cytosol]. t_Formate, no gene assigned.
- H2 [boundary] <-> H2 [cytosol]. t_H2, no gene assigned.
- L-Lactate [boundary] <-> L-Lactate [cytosol]. t_L-Lactate, no gene assigned.
- Nitrite [boundary] <-> Nitrite [cytosol]. t_Nitrite, no gene assigned.
- Phosphate [boundary] <-> Phosphate [cytosol]. t_Phosphate, no gene assigned.
- Propionate [boundary] <-> Propionate [cytosol]. t_Propionate, no gene assigned.
- O2 [boundary] <-> O2 [cytosol]. t_O2, no gene assigned.
- D-Glucose [boundary] <-> D-Glucose [cytosol]. t_D-Glucose, no gene assigned.
- CO2 [boundary] <-> CO2 [cytosol]. t_CO2, no gene assigned.
- Acetate [boundary] <-> Acetate [cytosol]. t_Acetate, no gene assigned.
- Succinate [boundary] <-> Succinate [cytosol]. t_Succinate, no gene assigned.
- H2S [boundary] <-> H2S [cytosol]. t_H2S, no gene assigned.
- Fe2+ [boundary] <-> Fe2+ [cytosol]. t_Fe2, no gene assigned.
- fe3 [boundary] <-> fe3 [cytosol]. t_fe3, no gene assigned.
- Acetaldehyde [boundary] <-> Acetaldehyde [cytosol]. t_Acetaldehyde, no gene assigned.
- Adenosine [boundary] <-> Adenosine [cytosol]. t_Adenosine, no gene assigned.
- AMP [boundary] <-> AMP [cytosol]. t_AMP, no gene assigned.
- Amylotriose [boundary] <-> Amylotriose [cytosol]. t_Amylotriose, no gene assigned.
- BIOT [boundary] <-> BIOT [cytosol]. t_BIOT, no gene assigned.
- Choline [boundary] <-> Choline [cytosol]. t_Choline, no gene assigned.
- Cytidine [boundary] <-> Cytidine [cytosol]. t_Cytidine, no gene assigned.
- Cytosine [boundary] <-> Cytosine [cytosol]. t_Cytosine, no gene assigned.
- D-Alanine [boundary] <-> D-Alanine [cytosol]. t_DAlanine, no gene assigned.
- Deoxyadenosine [boundary] <-> Deoxyadenosine [cytosol]. t_Deoxyadenosine, no gene assigned.
- Deoxycytidine [boundary] <-> Deoxycytidine [cytosol]. t_Deoxycytidine, no gene assigned.
- Deoxyguanosine [boundary] <-> Deoxyguanosine [cytosol]. t_Deoxyguanosine, no gene assigned.
- Deoxyinosine [boundary] <-> Deoxyinosine [cytosol]. t_Deoxyinosine, no gene assigned.
- Deoxyuridine [boundary] <-> Deoxyuridine [cytosol]. t_Deoxyuridine, no gene assigned.
- D-Ribose [boundary] <-> D-Ribose [cytosol]. t_DRibose, no gene assigned.
- D-Serine [boundary] <-> D-Serine [cytosol]. t_DSerine, no gene assigned.
- Glycerol [boundary] <-> Glycerol [cytosol]. t_Glycerol, no gene assigned.
- GSH [boundary] <-> GSH [cytosol]. t_GSH, no gene assigned.
- Guanine [boundary] <-> Guanine [cytosol]. t_Guanine, no gene assigned.
- H2S2O3 [boundary] <-> H2S2O3 [cytosol]. t_H2S2O3, no gene assigned.
- Heme [boundary] <-> Heme [cytosol]. t_Heme, no gene assigned.
- Homocysteine [boundary] <-> Homocysteine [cytosol]. t_Homocysteine, no gene assigned.
- HYXN [boundary] <-> HYXN [cytosol]. t_HYXN, no gene assigned.
- Inosine [boundary] <-> Inosine [cytosol]. t_Inosine, no gene assigned.
- LACT [boundary] <-> LACT [cytosol]. t_LACT, no gene assigned.
- L-Alanine [boundary] <-> L-Alanine [cytosol]. t_LAlanine, no gene assigned.
- L-Arginine [boundary] <-> L-Arginine [cytosol]. t_LArginine, no gene assigned.
- L-Asparagine [boundary] <-> L-Asparagine [cytosol]. t_LAsparagine, no gene assigned.
- L-Aspartate [boundary] <-> L-Aspartate [cytosol]. t_LAspartate, no gene assigned.
- L-Cysteine [boundary] <-> L-Cysteine [cytosol]. t_LCysteine, no gene assigned.
- L-Glutamate [boundary] <-> L-Glutamate [cytosol]. t_LGlutamate, no gene assigned.
- L-Glutamine [boundary] <-> L-Glutamine [cytosol]. t_LGlutamine, no gene assigned.
- L-Histidine [boundary] <-> L-Histidine [cytosol]. t_LHistidine, no gene assigned.
- L-Inositol [boundary] <-> L-Inositol [cytosol]. t_LInositol, no gene assigned.
- L-Isoleucine [boundary] <-> L-Isoleucine [cytosol]. t_LIsoleucine, no gene assigned.
- L-Leucine [boundary] <-> L-Leucine [cytosol]. t_LLeucine, no gene assigned.
- L-Lysine [boundary] <-> L-Lysine [cytosol]. t_LLysine, no gene assigned.
- L-Methionine [boundary] <-> L-Methionine [cytosol]. t_LMethionine, no gene assigned.
- L-Phenylalanine [boundary] <-> L-Phenylalanine [cytosol]. t_LPhenylalanine, no gene assigned.
- L-Threonine [boundary] <-> L-Threonine [cytosol]. t_LThreonine, no gene assigned.
- L-Tryptophan [boundary] <-> L-Tryptophan [cytosol]. t_LTryptophan, no gene assigned.
- L-Tyrosine [boundary] <-> L-Tyrosine [cytosol]. t_LTyrosine, no gene assigned.
- L-Valine [boundary] <-> L-Valine [cytosol]. t_LValine, no gene assigned.
- Maltose [boundary] <-> Maltose [cytosol]. t_Maltose, no gene assigned.
- Niacin [boundary] <-> Niacin [cytosol]. t_Niacin, no gene assigned.
- Ornithine [boundary] <-> Ornithine [cytosol]. t_Ornithine, no gene assigned.
- PPi [boundary] <-> PPi [cytosol]. t_PPi, no gene assigned.
- XAN [boundary] <-> XAN [cytosol]. t_XAN, no gene assigned.
- 5'-Deoxyadenosine [boundary] <-> 5'-Deoxyadenosine [cytosol]. t_5Deoxyadenosine, no gene assigned.
- Cys-Gly [boundary] <-> Cys-Gly [cytosol]. t_CysGly, no gene assigned.
- Glycine [boundary] <-> Glycine [cytosol]. t_Glycine, no gene assigned.
- Glycolaldehyde [boundary] <-> Glycolaldehyde [cytosol]. t_Glycolaldehyde, no gene assigned.
- L-Proline [boundary] <-> L-Proline [cytosol]. t_LProline, no gene assigned.
- Maltohexaose [boundary] <-> Maltohexaose [cytosol]. t_Maltohexaose, no gene assigned.
- Methanol [boundary] <-> Methanol [cytosol]. t_Methanol, no gene assigned.
- N-Acetyl-D-glucosamine [boundary] <-> N-Acetyl-D-glucosamine [cytosol]. t_NAcetylDglucosamine, no gene assigned.
- Putrescine [boundary] <-> Putrescine [cytosol]. t_Putrescine, no gene assigned.
- Riboflavin [boundary] <-> Riboflavin [cytosol]. t_Riboflavin, no gene assigned.
- Spermidine [boundary] <-> Spermidine [cytosol]. t_Spermidine, no gene assigned.
- Sucrose [boundary] <-> Sucrose [cytosol]. t_Sucrose, no gene assigned.
- Taurine [boundary] <-> Taurine [cytosol]. t_Taurine, no gene assigned.
- Thiamin [boundary] <-> Thiamin [cytosol]. t_Thiamin, no gene assigned.
- Thymidine [boundary] <-> Thymidine [cytosol]. t_Thymidine, no gene assigned.
- Thyminose [boundary] <-> Thyminose [cytosol]. t_Thyminose, no gene assigned.
- Uracil [boundary] <-> Uracil [cytosol]. t_Uracil, no gene assigned.
- Uridine [boundary] <-> Uridine [cytosol]. t_Uridine, no gene assigned.
- Mn2+ [boundary] <-> Mn2+ [cytosol]. t_Mn2+, no gene assigned.
- Fumarate [boundary] <-> Fumarate [cytosol]. t_Fumarate, no gene assigned.
- Adenine [boundary] <-> Adenine [cytosol]. t_Adenine, no gene assigned.
- Nicotinamide [boundary] <-> Nicotinamide [cytosol]. t_Nicotinamide, no gene assigned.
- 4-Hydroxybenzoate [boundary] <-> 4-Hydroxybenzoate [cytosol]. t_4-Hydroxybenzoate, no gene assigned.
- Co2+ [boundary] <-> Co2+ [cytosol]. t_Co2+, no gene assigned.
- D-Glutamate [boundary] <-> D-Glutamate [cytosol]. t_D-Glutamate, no gene assigned.
- Chorismate [boundary] <-> Chorismate [cytosol]. t_Chorismate, no gene assigned.
- Folate [boundary] <-> Folate [cytosol]. t_Folate, no gene assigned.
- Siroheme [boundary] <-> Siroheme [cytosol]. t_Siroheme, no gene assigned.
- Menaquinone 7 [boundary] <-> Menaquinone 7 [cytosol]. t_Menaquinone 7, no gene assigned.
- NADH [cytosol] + 5 H+ [cytosol] + Menaquinone 7 [cytosol] -> NAD [cytosol] + mql7 [cytosol] + 4 H+ [extracellularC]. NADH dehydrogenase (menaquinone-7 & 4 protons) (EC 1.6.5.3), no gene assigned.
- NADH [cytosol] + 3 H+ [cytosol] + Menaquinone 7 [cytosol] -> NAD [cytosol] + mql7 [cytosol] + 2 H+ [extracellularC]. NADH dehydrogenase (Menaquinone 7 & 2 protons), no gene assigned.
- 2-Demethylmenaquinone 8 [boundary] <-> 2-Demethylmenaquinone 8 [cytosol]. t_2-Demethylmenaquinone 8, no gene assigned.
- NADH [cytosol] + 2-Demethylmenaquinone 8 [cytosol] + H+ [extracellularC] -> NAD [cytosol] + 2-Demethylmenaquinol 8 [cytosol]. NADH dehydrogenase (demethylmenaquinone-8 & 3 protons) (periplasm) (EC 1.6.5.3), no gene assigned.
- NADH [cytosol] + 3.8 H+ [cytosol] + 2-Demethylmenaquinone 8 [cytosol] -> NAD [cytosol] + 2-Demethylmenaquinol 8 [cytosol] + 2.8 H+ [extracellularC]. NADH dehydrogenase (demethylmenaquinone-8 & 2.8 protons) (EC 1.6.5.3), no gene assigned.
- Menaquinone 8 [boundary] <-> Menaquinone 8 [cytosol]. t_Menaquinone 8, no gene assigned.
- NADH [cytosol] + 4 H+ [cytosol] + Menaquinone 8 [cytosol] -> NAD [cytosol] + Menaquinol 8 [cytosol] + 3 H+ [extracellularC]. NADH dehydrogenase (menaquinone-8 & 3 protons) (periplasm) (EC 1.6.5.3), no gene assigned.
- NADH [cytosol] + 3 H+ [cytosol] + Menaquinone 8 [cytosol] -> NAD [cytosol] + Menaquinol 8 [cytosol] + 2 H+ [extracellularC]. NADH dehydrogenase (menaquinone-8 & 2 protons) (EC 1.6.5.3), no gene assigned.
- Ubiquinone-8 [boundary] <-> Ubiquinone-8 [cytosol]. t_Ubiquinone-8, no gene assigned.
- 2-Oxobutyrate [boundary] <-> 2-Oxobutyrate [cytosol]. t_2-Oxobutyrate, no gene assigned.
- ABEE [boundary] <-> ABEE [cytosol]. t_ABEE, no gene assigned.
- Neu5Ac [boundary] <-> Neu5Ac [cytosol]. t_Neu5Ac, no gene assigned.
- Glycerol-3-phosphate [boundary] <-> Glycerol-3-phosphate [cytosol]. t_Glycerol-3-phosphate, no gene assigned.
- H+ [boundary] <-> H+ [cytosol]. t_H+, no gene assigned.
- Nicotinamide ribonucleotide [boundary] <-> Nicotinamide ribonucleotide [cytosol]. t_Nicotinamide ribonucleotide, no gene assigned.
- PAN [boundary] <-> PAN [cytosol]. t_PAN, no gene assigned.
- Pyridoxal phosphate [boundary] <-> Pyridoxal phosphate [cytosol]. t_Pyridoxal phosphate, no gene assigned.
- Zn2+ [boundary] <-> Zn2+ [cytosol]. t_Zn2+, no gene assigned.
- 1,2-Diacyl-sn-glycerol dioctadecanoyl [boundary] <-> 1,2-Diacyl-sn-glycerol dioctadecanoyl [cytosol]. t_1,2-Diacyl-sn-glycerol dioctadecanoyl, no gene assigned.
- meso-2,6-Diaminopimelate [boundary] <-> meso-2,6-Diaminopimelate [cytosol]. t_meso-2,6-Diaminopimelate, no gene assigned.
- L-Serine [boundary] <-> L-Serine [cytosol]. t_L-Serine, no gene assigned.
- D-Fructose [boundary] <-> D-Fructose [cytosol]. t_D-Fructose, no gene assigned.
- D-Mannose [boundary] <-> D-Mannose [cytosol]. t_D-Mannose, no gene assigned.
- beta D-Galactose [boundary] <-> beta D-Galactose [cytosol]. t_beta D-Galactose, no gene assigned.
- Starch [boundary] <-> Starch [cytosol]. t_Starch, no gene assigned.
- octanoate [boundary] <-> octanoate [cytosol]. t_octanoate, no gene assigned.
- Amylose [boundary] <-> Amylose [cytosol]. t_Amylose, no gene assigned.
- Isovaleric acid [boundary] <-> Isovaleric acid [cytosol]. t_Isovaleric_acid, no gene assigned.
- H2O2 [boundary] <-> H2O2 [cytosol]. t_H2O2, no gene assigned.
- NADH [cytosol] + 4 H+ [cytosol] + Ubiquinone-8 [cytosol] -> NAD [cytosol] + Ubiquinol-8 [cytosol] + 3 H+ [extracellularC]. NADH dehydrogenase (ubiquinone-8 & 3 protons) (periplasm) (EC 1.6.5.3), no gene assigned.
- QH2 [cytosol] -> Q [cytosol] + 2 H+ [extracellularC]. NADH:ubiquinone oxidoreductase (EC 1.6.5.3, 1.6.99.3), no gene assigned.
- NADH [cytosol] + 5 H+ [cytosol] + Ubiquinone-8 [cytosol] -> NAD [cytosol] + Ubiquinol-8 [cytosol] + 4 H+ [extracellularC]. NADH dehydrogenase (ubiquinone-8 & 4 protons) (EC 1.6.5.3), no gene assigned.
- NADH [cytosol] + 5 H+ [cytosol] + methylmenaquinone 7 [cytosol] -> NAD [cytosol] + methymenaquinol 7 [cytosol] + 4 H+ [extracellularC]. NADH dehydrogenase (methylmenaquinone-7 & 4 protons) (EC 1.6.5.3), no gene assigned.
- NADH [cytosol] + 4.5 H+ [cytosol] + Ubiquinone-8 [cytosol] -> NAD [cytosol] + Ubiquinol-8 [cytosol] + 3.5 H+ [extracellularC]. NADH dehydrogenase (ubiquinone-8 & 3.5 protons) (EC 1.6.5.3), no gene assigned.
- Sulfite [boundary] <-> Sulfite [cytosol]. t_Sulfite, no gene assigned.

Subsystem: Transport